Lipoprotein biosynthesis (diacylglyceryl transfer) in Schleiferilactobacillus shenzhenensis LY-73

Class: Protein modification. Proteins placed by automatic annotation (unreviewed entries).

Member: phosphatidylglycerol--prolipoprotein diacylglyceryl transferase (EC 2.5.1.145). Genes: lgt (L248_1300, U4TWJ0)
  L-cysteinyl-[prolipoprotein] + a 1,2-diacyl-sn-glycero-3-phospho-(1'-sn-glycerol) = an S-1,2-diacyl-sn-glyceryl-L-cysteinyl-[prolipoprotein] + sn-glycerol 1-phosphate + H(+) [RHEA:56712]
